L-cysteine biosynthesis in Floricoccus tropicus

Class: Amino-acid biosynthesis. Proteins placed by automatic annotation (unreviewed entries).

Sub-pathway: L-cysteine from L-serine
Step 1 of 2: serine O-acetyltransferase (EC 2.3.1.30). Genes: BG261_00010 (A0A1E8GS52)
  L-serine + acetyl-CoA = O-acetyl-L-serine + CoA [RHEA:24560]
Step 2 of 2: cysteine synthase (EC 2.5.1.47). Genes: BG261_00015 (A0A1E8GPZ9)
  O-acetyl-L-serine + hydrogen sulfide = L-cysteine + acetate [RHEA:14829]
